MapMan bin: Photosynthesis > calvin cycle > triosephosphate isomerase
Species: Quercus lobata
Database: MapMan bin assignment (PLAZA 5.0)
Identifier: 1.2.4
Parent bin: Photosynthesis > calvin cycle

Genes assigned to this bin (1):
- TIM (triosephosphate isomerase)
